# Enzyme classification > EC_2 transferases

Organism: Oryza alta
Source: MapMan bin assignment (PLAZA 5.0)

Enzyme classification > EC_2 transferases > EC_2.1 transferase transferring one-carbon group (86):
- GWHGAZTO004589
- GWHGAZTO005093
- GWHGAZTO005299
- GWHGAZTO006739
- GWHGAZTO007333
- GWHGAZTO011053
- GWHGAZTO011182
- GWHGAZTO011431
- GWHGAZTO011438
- GWHGAZTO011444
- GWHGAZTO011457
- GWHGAZTO012295
- GWHGAZTO014706
- GWHGAZTO014780
- GWHGAZTO014781
- GWHGAZTO019815
- GWHGAZTO020466
- GWHGAZTO023752
- GWHGAZTO026803
- GWHGAZTO027243
- GWHGAZTO027756
- GWHGAZTO028039
- GWHGAZTO028041
- GWHGAZTO028263
- GWHGAZTO030732
- GWHGAZTO031986
- GWHGAZTO031987
- GWHGAZTO034096
- GWHGAZTO035714
- GWHGAZTO035715
- GWHGAZTO036282
- GWHGAZTO037775
- GWHGAZTO037780
- GWHGAZTO038019
- GWHGAZTO038369
- GWHGAZTO042515
- GWHGAZTO043623
- GWHGAZTO043728
- GWHGAZTO045556
- GWHGAZTO045975
- GWHGAZTO045976
- GWHGAZTO045977
- GWHGAZTO047674
- GWHGAZTO048409
- GWHGAZTO050915
- GWHGAZTO050988
- GWHGAZTO056952
- GWHGAZTO059065
- GWHGAZTO059981
- GWHGAZTO063058
- GWHGAZTO063281
- GWHGAZTO063284
- GWHGAZTO063289
- GWHGAZTO063547
- GWHGAZTO063551
- GWHGAZTO063564
- GWHGAZTO064350
- GWHGAZTO066402
- GWHGAZTO067033
- GWHGAZTO071477
- GWHGAZTO072114
- GWHGAZTO072115
- GWHGAZTO076699
- GWHGAZTO077114
- GWHGAZTO077115
- GWHGAZTO077906
- GWHGAZTO077907
- GWHGAZTO077909
- GWHGAZTO077910
- GWHGAZTO077915
- GWHGAZTO078016
- GWHGAZTO078029
- GWHGAZTO080384
- GWHGAZTO081382
- GWHGAZTO083047
- GWHGAZTO086603
- GWHGAZTO086610
- GWHGAZTO086614
- GWHGAZTO086832
- GWHGAZTO087042
- GWHGAZTO087043
- GWHGAZTO087057
- GWHGAZTO087135
- GWHGAZTO094307
- GWHGAZTO094964
- GWHGAZTO095411

Enzyme classification > EC_2 transferases > EC_2.2 transferase transferring aldehyde or ketonic group (2):
- GWHGAZTO046758
- GWHGAZTO093600

Enzyme classification > EC_2 transferases > EC_2.3 acyltransferase (182):
GWHGAZTO003701, GWHGAZTO060770, GWHGAZTO044247, GWHGAZTO086093, GWHGAZTO093329, GWHGAZTO036948, GWHGAZTO026516, GWHGAZTO022948, GWHGAZTO013590, GWHGAZTO066459, GWHGAZTO060625, GWHGAZTO059983, GWHGAZTO044010, GWHGAZTO040243, GWHGAZTO022484, GWHGAZTO093326, GWHGAZTO082343, GWHGAZTO070049, GWHGAZTO040241, GWHGAZTO007633, GWHGAZTO066460, GWHGAZTO044011, GWHGAZTO080403, GWHGAZTO033281, GWHGAZTO058326,
GWHGAZTO096685, GWHGAZTO007559, GWHGAZTO049601, GWHGAZTO036999, GWHGAZTO059696, GWHGAZTO046404, GWHGAZTO009274, GWHGAZTO056071, GWHGAZTO054957, GWHGAZTO000839, GWHGAZTO091967, GWHGAZTO085875, GWHGAZTO052940, GWHGAZTO036553, GWHGAZTO006020, GWHGAZTO037255, GWHGAZTO007616, GWHGAZTO064287, GWHGAZTO003845, GWHGAZTO002537, GWHGAZTO012241, GWHGAZTO008251, GWHGAZTO060217, GWHGAZTO097844, GWHGAZTO031701,
GWHGAZTO064918, GWHGAZTO071115, GWHGAZTO032464, GWHGAZTO090905, GWHGAZTO054302, GWHGAZTO061594, GWHGAZTO007265, GWHGAZTO089102, GWHGAZTO052540, GWHGAZTO019834, GWHGAZTO098949, GWHGAZTO002108, GWHGAZTO031308, GWHGAZTO043408, GWHGAZTO085838, GWHGAZTO017833, GWHGAZTO077877, GWHGAZTO076404, GWHGAZTO085789, GWHGAZTO054994, GWHGAZTO052539, GWHGAZTO080065, GWHGAZTO031347, GWHGAZTO007264, GWHGAZTO007467,
GWHGAZTO008255, GWHGAZTO059610, GWHGAZTO035130, GWHGAZTO030379, GWHGAZTO060773, GWHGAZTO030747, GWHGAZTO044242, GWHGAZTO027749, GWHGAZTO045954, GWHGAZTO015723, GWHGAZTO014743, GWHGAZTO088216, GWHGAZTO001357, GWHGAZTO057247, GWHGAZTO056186, GWHGAZTO082058, GWHGAZTO045681, GWHGAZTO039428, GWHGAZTO081868, GWHGAZTO033032, GWHGAZTO085451, GWHGAZTO075961, GWHGAZTO062555, GWHGAZTO076537, GWHGAZTO031962,
GWHGAZTO060631, GWHGAZTO032829, GWHGAZTO036898, GWHGAZTO053574, GWHGAZTO080570, GWHGAZTO059606, GWHGAZTO007594, GWHGAZTO010744, GWHGAZTO064932, GWHGAZTO070054, GWHGAZTO036901, GWHGAZTO064283, GWHGAZTO081720, GWHGAZTO085787, GWHGAZTO089697, GWHGAZTO032673, GWHGAZTO056187, GWHGAZTO084046, GWHGAZTO012888, GWHGAZTO036903, GWHGAZTO027747, GWHGAZTO082342, GWHGAZTO077997, GWHGAZTO026016, GWHGAZTO060220,
GWHGAZTO047145, GWHGAZTO081723, GWHGAZTO014860, GWHGAZTO028211, GWHGAZTO073083, GWHGAZTO056067, GWHGAZTO026642, GWHGAZTO051415, GWHGAZTO007634, GWHGAZTO044476, GWHGAZTO093725, GWHGAZTO031963, GWHGAZTO059997, GWHGAZTO096365, GWHGAZTO036944, GWHGAZTO031707, GWHGAZTO032678, GWHGAZTO091538, GWHGAZTO007564, GWHGAZTO046409, GWHGAZTO012886, GWHGAZTO008093, GWHGAZTO098948, GWHGAZTO085837, GWHGAZTO036572,
GWHGAZTO054300, GWHGAZTO007560, GWHGAZTO007262, GWHGAZTO028018, GWHGAZTO031351, GWHGAZTO006907, GWHGAZTO053517, GWHGAZTO043314, GWHGAZTO060027, GWHGAZTO021474, GWHGAZTO082345, GWHGAZTO011109, GWHGAZTO085794, GWHGAZTO045957, GWHGAZTO064280, GWHGAZTO040951, GWHGAZTO040884, GWHGAZTO060629, GWHGAZTO044004, GWHGAZTO059980, GWHGAZTO064282, GWHGAZTO007557, GWHGAZTO012436, GWHGAZTO060026, GWHGAZTO007556,
GWHGAZTO088226, GWHGAZTO093727, GWHGAZTO039433, GWHGAZTO042793, GWHGAZTO090984, GWHGAZTO008248, GWHGAZTO046410

Enzyme classification > EC_2 transferases > EC_2.4 glycosyltransferase (380):
GWHGAZTO056358, GWHGAZTO077521, GWHGAZTO084502, GWHGAZTO044616, GWHGAZTO080510, GWHGAZTO044049, GWHGAZTO042766, GWHGAZTO021922, GWHGAZTO031627, GWHGAZTO091562, GWHGAZTO078070, GWHGAZTO065888, GWHGAZTO078495, GWHGAZTO092612, GWHGAZTO053523, GWHGAZTO056241, GWHGAZTO084505, GWHGAZTO057244, GWHGAZTO080206, GWHGAZTO052310, GWHGAZTO051453, GWHGAZTO089066, GWHGAZTO092091, GWHGAZTO045633, GWHGAZTO069115,
GWHGAZTO053486, GWHGAZTO026766, GWHGAZTO052311, GWHGAZTO078059, GWHGAZTO019193, GWHGAZTO088206, GWHGAZTO098715, GWHGAZTO069112, GWHGAZTO043897, GWHGAZTO085006, GWHGAZTO028653, GWHGAZTO026192, GWHGAZTO068691, GWHGAZTO004919, GWHGAZTO079533, GWHGAZTO084436, GWHGAZTO062221, GWHGAZTO035829, GWHGAZTO017104, GWHGAZTO052001, GWHGAZTO064672, GWHGAZTO044042, GWHGAZTO006172, GWHGAZTO017066, GWHGAZTO028965,
GWHGAZTO049581, GWHGAZTO038120, GWHGAZTO003221, GWHGAZTO068121, GWHGAZTO073550, GWHGAZTO072490, GWHGAZTO056244, GWHGAZTO046874, GWHGAZTO090160, GWHGAZTO042461, GWHGAZTO084769, GWHGAZTO076652, GWHGAZTO043868, GWHGAZTO047338, GWHGAZTO004443, GWHGAZTO082065, GWHGAZTO035835, GWHGAZTO078577, GWHGAZTO028939, GWHGAZTO020873, GWHGAZTO090170, GWHGAZTO042466, GWHGAZTO078310, GWHGAZTO026200, GWHGAZTO021314,
GWHGAZTO048743, GWHGAZTO078065, GWHGAZTO020867, GWHGAZTO012294, GWHGAZTO091430, GWHGAZTO033009, GWHGAZTO042045, GWHGAZTO005058, GWHGAZTO060279, GWHGAZTO035824, GWHGAZTO076045, GWHGAZTO057892, GWHGAZTO063895, GWHGAZTO004910, GWHGAZTO004907, GWHGAZTO028936, GWHGAZTO072802, GWHGAZTO070797, GWHGAZTO037274, GWHGAZTO043885, GWHGAZTO048505, GWHGAZTO004875, GWHGAZTO057381, GWHGAZTO044048, GWHGAZTO098421,
GWHGAZTO033039, GWHGAZTO026186, GWHGAZTO080050, GWHGAZTO070087, GWHGAZTO076142, GWHGAZTO082043, GWHGAZTO043895, GWHGAZTO011582, GWHGAZTO022858, GWHGAZTO084761, GWHGAZTO011859, GWHGAZTO064348, GWHGAZTO093010, GWHGAZTO057430, GWHGAZTO011740, GWHGAZTO084506, GWHGAZTO028933, GWHGAZTO026770, GWHGAZTO026430, GWHGAZTO035832, GWHGAZTO043866, GWHGAZTO059695, GWHGAZTO093701, GWHGAZTO028294, GWHGAZTO076344,
GWHGAZTO090152, GWHGAZTO026183, GWHGAZTO043871, GWHGAZTO095066, GWHGAZTO056361, GWHGAZTO004339, GWHGAZTO024113, GWHGAZTO043882, GWHGAZTO008740, GWHGAZTO098718, GWHGAZTO017070, GWHGAZTO049984, GWHGAZTO035831, GWHGAZTO072917, GWHGAZTO094014, GWHGAZTO000287, GWHGAZTO016907, GWHGAZTO030599, GWHGAZTO077281, GWHGAZTO097287, GWHGAZTO084762, GWHGAZTO091561, GWHGAZTO037971, GWHGAZTO042758, GWHGAZTO068794,
GWHGAZTO030367, GWHGAZTO044183, GWHGAZTO019660, GWHGAZTO021194, GWHGAZTO030554, GWHGAZTO017428, GWHGAZTO087541, GWHGAZTO096700, GWHGAZTO069365, GWHGAZTO001267, GWHGAZTO056034, GWHGAZTO068647, GWHGAZTO053524, GWHGAZTO064931, GWHGAZTO031294, GWHGAZTO031293, GWHGAZTO082041, GWHGAZTO027211, GWHGAZTO047339, GWHGAZTO091767, GWHGAZTO088208, GWHGAZTO012637, GWHGAZTO037435, GWHGAZTO042456, GWHGAZTO033002,
GWHGAZTO097658, GWHGAZTO023006, GWHGAZTO091427, GWHGAZTO017064, GWHGAZTO019189, GWHGAZTO042764, GWHGAZTO090164, GWHGAZTO058486, GWHGAZTO091429, GWHGAZTO060205, GWHGAZTO076134, GWHGAZTO035826, GWHGAZTO084766, GWHGAZTO043888, GWHGAZTO056032, GWHGAZTO044268, GWHGAZTO086413, GWHGAZTO044121, GWHGAZTO086412, GWHGAZTO028635, GWHGAZTO078302, GWHGAZTO044111, GWHGAZTO017419, GWHGAZTO027399, GWHGAZTO004030,
GWHGAZTO011568, GWHGAZTO031290, GWHGAZTO027255, GWHGAZTO079534, GWHGAZTO080993, GWHGAZTO003662, GWHGAZTO078064, GWHGAZTO016390, GWHGAZTO056787, GWHGAZTO035335, GWHGAZTO035579, GWHGAZTO096171, GWHGAZTO007324, GWHGAZTO063831, GWHGAZTO026768, GWHGAZTO028953, GWHGAZTO050842, GWHGAZTO070543, GWHGAZTO009982, GWHGAZTO084765, GWHGAZTO068827, GWHGAZTO073553, GWHGAZTO042763, GWHGAZTO049982, GWHGAZTO090165,
GWHGAZTO091438, GWHGAZTO078569, GWHGAZTO090154, GWHGAZTO036619, GWHGAZTO078308, GWHGAZTO038040, GWHGAZTO052309, GWHGAZTO098717, GWHGAZTO086121, GWHGAZTO020238, GWHGAZTO082371, GWHGAZTO006125, GWHGAZTO004912, GWHGAZTO087784, GWHGAZTO035729, GWHGAZTO069119, GWHGAZTO017708, GWHGAZTO076780, GWHGAZTO077075, GWHGAZTO052307, GWHGAZTO038849, GWHGAZTO092118, GWHGAZTO001136, GWHGAZTO056917, GWHGAZTO039441,
GWHGAZTO052305, GWHGAZTO098721, GWHGAZTO045807, GWHGAZTO070798, GWHGAZTO002777, GWHGAZTO097649, GWHGAZTO004027, GWHGAZTO028296, GWHGAZTO035827, GWHGAZTO019663, GWHGAZTO044117, GWHGAZTO056788, GWHGAZTO091618, GWHGAZTO035672, GWHGAZTO088187, GWHGAZTO091554, GWHGAZTO022324, GWHGAZTO003663, GWHGAZTO005554, GWHGAZTO004914, GWHGAZTO070796, GWHGAZTO094015, GWHGAZTO026068, GWHGAZTO062896, GWHGAZTO026103,
GWHGAZTO092090, GWHGAZTO051109, GWHGAZTO003225, GWHGAZTO097572, GWHGAZTO076536, GWHGAZTO090168, GWHGAZTO028863, GWHGAZTO033307, GWHGAZTO044108, GWHGAZTO038903, GWHGAZTO028646, GWHGAZTO076657, GWHGAZTO039460, GWHGAZTO080992, GWHGAZTO078575, GWHGAZTO051455, GWHGAZTO051120, GWHGAZTO044589, GWHGAZTO048503, GWHGAZTO080218, GWHGAZTO097888, GWHGAZTO091439, GWHGAZTO028300, GWHGAZTO072919, GWHGAZTO017400,
GWHGAZTO005556, GWHGAZTO026769, GWHGAZTO026641, GWHGAZTO080252, GWHGAZTO069142, GWHGAZTO040941, GWHGAZTO008742, GWHGAZTO071328, GWHGAZTO057211, GWHGAZTO044617, GWHGAZTO060382, GWHGAZTO028952, GWHGAZTO037748, GWHGAZTO072492, GWHGAZTO069114, GWHGAZTO056360, GWHGAZTO042777, GWHGAZTO090421, GWHGAZTO043872, GWHGAZTO059663, GWHGAZTO026194, GWHGAZTO091621, GWHGAZTO043887, GWHGAZTO073551, GWHGAZTO097889,
GWHGAZTO080991, GWHGAZTO004439, GWHGAZTO084656, GWHGAZTO094178, GWHGAZTO004916, GWHGAZTO044120, GWHGAZTO076136, GWHGAZTO057239, GWHGAZTO087592, GWHGAZTO020868, GWHGAZTO093994, GWHGAZTO074282, GWHGAZTO040989, GWHGAZTO084758, GWHGAZTO084767, GWHGAZTO026764, GWHGAZTO019731, GWHGAZTO063666, GWHGAZTO097562, GWHGAZTO084759, GWHGAZTO036064, GWHGAZTO076656, GWHGAZTO027538, GWHGAZTO045098, GWHGAZTO063907,
GWHGAZTO027662, GWHGAZTO068823, GWHGAZTO091558, GWHGAZTO095339, GWHGAZTO028645, GWHGAZTO073554, GWHGAZTO091622, GWHGAZTO051227, GWHGAZTO077408, GWHGAZTO081155, GWHGAZTO035525, GWHGAZTO053488, GWHGAZTO047309, GWHGAZTO097571, GWHGAZTO019192, GWHGAZTO091556, GWHGAZTO051220, GWHGAZTO039438, GWHGAZTO031292, GWHGAZTO053485, GWHGAZTO098426, GWHGAZTO063400, GWHGAZTO022757, GWHGAZTO028664, GWHGAZTO020866,
GWHGAZTO030563, GWHGAZTO047306, GWHGAZTO050841, GWHGAZTO076655, GWHGAZTO037562

Enzyme classification > EC_2 transferases > EC_2.5 transferase transferring alkyl or aryl group, other than methyl group (21):
GWHGAZTO036939 GWHGAZTO059530 GWHGAZTO036937 GWHGAZTO093845 GWHGAZTO007136 GWHGAZTO027976 GWHGAZTO004937 GWHGAZTO039340 GWHGAZTO085831 GWHGAZTO039339 GWHGAZTO088062 GWHGAZTO036938 GWHGAZTO043229 GWHGAZTO073264 GWHGAZTO089347 GWHGAZTO057975 GWHGAZTO005644 GWHGAZTO085829 GWHGAZTO059439 GWHGAZTO090849 GWHGAZTO077848

Enzyme classification > EC_2 transferases > EC_2.6 transferase transferring nitrogenous group (4):
- GWHGAZTO022461
- GWHGAZTO051515
- GWHGAZTO060669
- GWHGAZTO069506

Enzyme classification > EC_2 transferases > EC_2.7 transferase transferring phosphorus-containing group (724):
GWHGAZTO052241, GWHGAZTO004113, GWHGAZTO005653, GWHGAZTO037974, GWHGAZTO053591, GWHGAZTO035223, GWHGAZTO059908, GWHGAZTO063372, GWHGAZTO033784, GWHGAZTO053952, GWHGAZTO036956, GWHGAZTO036040, GWHGAZTO053315, GWHGAZTO023324, GWHGAZTO013271, GWHGAZTO033548, GWHGAZTO006367, GWHGAZTO028330, GWHGAZTO012385, GWHGAZTO053003, GWHGAZTO087208, GWHGAZTO042354, GWHGAZTO000325, GWHGAZTO088007, GWHGAZTO017148,
GWHGAZTO045142, GWHGAZTO056845, GWHGAZTO010543, GWHGAZTO012018, GWHGAZTO040193, GWHGAZTO073681, GWHGAZTO078776, GWHGAZTO051729, GWHGAZTO001446, GWHGAZTO095988, GWHGAZTO080022, GWHGAZTO027428, GWHGAZTO039403, GWHGAZTO027047, GWHGAZTO089607, GWHGAZTO016551, GWHGAZTO052456, GWHGAZTO022421, GWHGAZTO064773, GWHGAZTO039943, GWHGAZTO066494, GWHGAZTO067312, GWHGAZTO073584, GWHGAZTO046530, GWHGAZTO058066,
GWHGAZTO091826, GWHGAZTO052623, GWHGAZTO002400, GWHGAZTO028641, GWHGAZTO003052, GWHGAZTO084980, GWHGAZTO078471, GWHGAZTO042666, GWHGAZTO091837, GWHGAZTO003277, GWHGAZTO040544, GWHGAZTO070144, GWHGAZTO005587, GWHGAZTO030371, GWHGAZTO081919, GWHGAZTO012411, GWHGAZTO072585, GWHGAZTO074602, GWHGAZTO046526, GWHGAZTO075234, GWHGAZTO006287, GWHGAZTO011009, GWHGAZTO041381, GWHGAZTO067653, GWHGAZTO001761,
GWHGAZTO077777, GWHGAZTO076307, GWHGAZTO005406, GWHGAZTO032536, GWHGAZTO094803, GWHGAZTO027907, GWHGAZTO068526, GWHGAZTO014668, GWHGAZTO058309, GWHGAZTO044646, GWHGAZTO057743, GWHGAZTO053291, GWHGAZTO047625, GWHGAZTO008063, GWHGAZTO044381, GWHGAZTO004496, GWHGAZTO065611, GWHGAZTO052266, GWHGAZTO087162, GWHGAZTO031918, GWHGAZTO004071, GWHGAZTO041512, GWHGAZTO097787, GWHGAZTO014336, GWHGAZTO040546,
GWHGAZTO036445, GWHGAZTO057371, GWHGAZTO028331, GWHGAZTO047112, GWHGAZTO081585, GWHGAZTO068164, GWHGAZTO037119, GWHGAZTO089668, GWHGAZTO098880, GWHGAZTO065160, GWHGAZTO088981, GWHGAZTO074077, GWHGAZTO079222, GWHGAZTO078716, GWHGAZTO016205, GWHGAZTO067649, GWHGAZTO083768, GWHGAZTO085315, GWHGAZTO060590, GWHGAZTO053021, GWHGAZTO053012, GWHGAZTO023292, GWHGAZTO068031, GWHGAZTO003756, GWHGAZTO088659,
GWHGAZTO059884, GWHGAZTO006296, GWHGAZTO016602, GWHGAZTO083072, GWHGAZTO041525, GWHGAZTO028582, GWHGAZTO077794, GWHGAZTO007209, GWHGAZTO059514, GWHGAZTO003571, GWHGAZTO022837, GWHGAZTO091971, GWHGAZTO062521, GWHGAZTO010469, GWHGAZTO084491, GWHGAZTO070266, GWHGAZTO005586, GWHGAZTO031641, GWHGAZTO091043, GWHGAZTO060720, GWHGAZTO030332, GWHGAZTO065610, GWHGAZTO013018, GWHGAZTO041425, GWHGAZTO064774,
GWHGAZTO008684, GWHGAZTO013087, GWHGAZTO025820, GWHGAZTO057929, GWHGAZTO019780, GWHGAZTO053666, GWHGAZTO072025, GWHGAZTO040543, GWHGAZTO079899, GWHGAZTO050446, GWHGAZTO066061, GWHGAZTO080938, GWHGAZTO031859, GWHGAZTO027906, GWHGAZTO091969, GWHGAZTO080021, GWHGAZTO065800, GWHGAZTO006145, GWHGAZTO013035, GWHGAZTO078919, GWHGAZTO080987, GWHGAZTO048928, GWHGAZTO098879, GWHGAZTO073456, GWHGAZTO037975,
GWHGAZTO041384, GWHGAZTO078408, GWHGAZTO044599, GWHGAZTO006186, GWHGAZTO003488, GWHGAZTO044319, GWHGAZTO018439, GWHGAZTO031114, GWHGAZTO053006, GWHGAZTO091462, GWHGAZTO040554, GWHGAZTO084739, GWHGAZTO078384, GWHGAZTO036515, GWHGAZTO059542, GWHGAZTO016578, GWHGAZTO013034, GWHGAZTO081971, GWHGAZTO001232, GWHGAZTO088407, GWHGAZTO013036, GWHGAZTO047624, GWHGAZTO035522, GWHGAZTO010446, GWHGAZTO041201,
GWHGAZTO089899, GWHGAZTO064466, GWHGAZTO088922, GWHGAZTO098042, GWHGAZTO002606, GWHGAZTO056847, GWHGAZTO098133, GWHGAZTO088720, GWHGAZTO004060, GWHGAZTO044496, GWHGAZTO051628, GWHGAZTO024705, GWHGAZTO064789, GWHGAZTO077657, GWHGAZTO046184, GWHGAZTO053183, GWHGAZTO032140, GWHGAZTO031658, GWHGAZTO034519, GWHGAZTO002471, GWHGAZTO016969, GWHGAZTO082815, GWHGAZTO056257, GWHGAZTO033526, GWHGAZTO085841,
GWHGAZTO052868, GWHGAZTO018555, GWHGAZTO078049, GWHGAZTO036474, GWHGAZTO013046, GWHGAZTO016098, GWHGAZTO088979, GWHGAZTO073317, GWHGAZTO059909, GWHGAZTO048044, GWHGAZTO056121, GWHGAZTO038886, GWHGAZTO052823, GWHGAZTO008042, GWHGAZTO073635, GWHGAZTO005709, GWHGAZTO020405, GWHGAZTO029552, GWHGAZTO044372, GWHGAZTO050896, GWHGAZTO032569, GWHGAZTO073758, GWHGAZTO084744, GWHGAZTO029528, GWHGAZTO058640,
GWHGAZTO068328, GWHGAZTO062296, GWHGAZTO042411, GWHGAZTO057737, GWHGAZTO036347, GWHGAZTO074346, GWHGAZTO085553, GWHGAZTO033690, GWHGAZTO048828, GWHGAZTO046700, GWHGAZTO030217, GWHGAZTO011557, GWHGAZTO057738, GWHGAZTO092103, GWHGAZTO027377, GWHGAZTO014615, GWHGAZTO067883, GWHGAZTO023141, GWHGAZTO044625, GWHGAZTO093976, GWHGAZTO044874, GWHGAZTO061001, GWHGAZTO081975, GWHGAZTO036791, GWHGAZTO099023,
GWHGAZTO077306, GWHGAZTO013026, GWHGAZTO015819, GWHGAZTO013700, GWHGAZTO045658, GWHGAZTO051107, GWHGAZTO027786, GWHGAZTO003284, GWHGAZTO050316, GWHGAZTO053008, GWHGAZTO011098, GWHGAZTO091986, GWHGAZTO021002, GWHGAZTO094053, GWHGAZTO045228, GWHGAZTO093983, GWHGAZTO080589, GWHGAZTO041915, GWHGAZTO019711, GWHGAZTO010948, GWHGAZTO039322, GWHGAZTO041385, GWHGAZTO067314, GWHGAZTO038412, GWHGAZTO028846,
GWHGAZTO023234, GWHGAZTO001247, GWHGAZTO085694, GWHGAZTO041388, GWHGAZTO071160, GWHGAZTO046183, GWHGAZTO056848, GWHGAZTO050882, GWHGAZTO087101, GWHGAZTO028279, GWHGAZTO032921, GWHGAZTO015813, GWHGAZTO055848, GWHGAZTO080154, GWHGAZTO014073, GWHGAZTO038122, GWHGAZTO084422, GWHGAZTO002775, GWHGAZTO031646, GWHGAZTO097732, GWHGAZTO064406, GWHGAZTO041515, GWHGAZTO062611, GWHGAZTO010062, GWHGAZTO092555,
GWHGAZTO055523, GWHGAZTO062661, GWHGAZTO085362, GWHGAZTO034701, GWHGAZTO034718, GWHGAZTO058702, GWHGAZTO073965, GWHGAZTO066503, GWHGAZTO014583, GWHGAZTO080792, GWHGAZTO047944, GWHGAZTO041517, GWHGAZTO035811, GWHGAZTO006743, GWHGAZTO057927, GWHGAZTO013020, GWHGAZTO059343, GWHGAZTO053100, GWHGAZTO036655, GWHGAZTO014617, GWHGAZTO058503, GWHGAZTO007696, GWHGAZTO081374, GWHGAZTO025023, GWHGAZTO015815,
GWHGAZTO089629, GWHGAZTO037085, GWHGAZTO013680, GWHGAZTO071345, GWHGAZTO046522, GWHGAZTO068043, GWHGAZTO080585, GWHGAZTO001392, GWHGAZTO026058, GWHGAZTO013029, GWHGAZTO045882, GWHGAZTO005403, GWHGAZTO002064, GWHGAZTO065496, GWHGAZTO029385, GWHGAZTO008875, GWHGAZTO066155, GWHGAZTO029288, GWHGAZTO092203, GWHGAZTO013886, GWHGAZTO067313, GWHGAZTO025821, GWHGAZTO014432, GWHGAZTO073214, GWHGAZTO065519,
GWHGAZTO080423, GWHGAZTO033601, GWHGAZTO053290, GWHGAZTO062346, GWHGAZTO030876, GWHGAZTO032923, GWHGAZTO008665, GWHGAZTO040997, GWHGAZTO090051, GWHGAZTO015157, GWHGAZTO088117, GWHGAZTO062658, GWHGAZTO062639, GWHGAZTO013097, GWHGAZTO053185, GWHGAZTO031668, GWHGAZTO071379, GWHGAZTO057928, GWHGAZTO077825, GWHGAZTO041213, GWHGAZTO001246, GWHGAZTO028285, GWHGAZTO019391, GWHGAZTO053018, GWHGAZTO021961,
GWHGAZTO084740, GWHGAZTO061282, GWHGAZTO054808, GWHGAZTO028442, GWHGAZTO010758, GWHGAZTO064465, GWHGAZTO076152, GWHGAZTO007695, GWHGAZTO039648, GWHGAZTO030086, GWHGAZTO012745, GWHGAZTO041957, GWHGAZTO085944, GWHGAZTO054357, GWHGAZTO011747, GWHGAZTO097370, GWHGAZTO006384, GWHGAZTO015823, GWHGAZTO030877, GWHGAZTO057508, GWHGAZTO033412, GWHGAZTO064460, GWHGAZTO053667, GWHGAZTO037096, GWHGAZTO005404,
GWHGAZTO097400, GWHGAZTO044343, GWHGAZTO035803, GWHGAZTO065631, GWHGAZTO063158, GWHGAZTO044691, GWHGAZTO078117, GWHGAZTO088422, GWHGAZTO028765, GWHGAZTO004495, GWHGAZTO019636, GWHGAZTO019781, GWHGAZTO013681, GWHGAZTO022211, GWHGAZTO085374, GWHGAZTO053961, GWHGAZTO015586, GWHGAZTO023541, GWHGAZTO035455, GWHGAZTO046907, GWHGAZTO050447, GWHGAZTO056122, GWHGAZTO067191, GWHGAZTO017693, GWHGAZTO021809,
GWHGAZTO019964, GWHGAZTO020416, GWHGAZTO026904, GWHGAZTO036709, GWHGAZTO030723, GWHGAZTO035801, GWHGAZTO069390, GWHGAZTO052428, GWHGAZTO039728, GWHGAZTO065128, GWHGAZTO097401, GWHGAZTO098679, GWHGAZTO089029, GWHGAZTO015799, GWHGAZTO041522, GWHGAZTO077773, GWHGAZTO087300, GWHGAZTO028281, GWHGAZTO004306, GWHGAZTO071912, GWHGAZTO052312, GWHGAZTO097559, GWHGAZTO002175, GWHGAZTO071018, GWHGAZTO028768,
GWHGAZTO016389, GWHGAZTO017691, GWHGAZTO058705, GWHGAZTO000324, GWHGAZTO067002, GWHGAZTO077288, GWHGAZTO053011, GWHGAZTO001965, GWHGAZTO042593, GWHGAZTO058624, GWHGAZTO013030, GWHGAZTO009828, GWHGAZTO046271, GWHGAZTO024719, GWHGAZTO041521, GWHGAZTO013058, GWHGAZTO065043, GWHGAZTO007018, GWHGAZTO071311, GWHGAZTO090331, GWHGAZTO084742, GWHGAZTO082981, GWHGAZTO053936, GWHGAZTO041513, GWHGAZTO014635,
GWHGAZTO000242, GWHGAZTO069524, GWHGAZTO093981, GWHGAZTO030331, GWHGAZTO073318, GWHGAZTO067654, GWHGAZTO003686, GWHGAZTO043970, GWHGAZTO083503, GWHGAZTO009065, GWHGAZTO029536, GWHGAZTO015789, GWHGAZTO023214, GWHGAZTO055158, GWHGAZTO030875, GWHGAZTO007668, GWHGAZTO011748, GWHGAZTO050879, GWHGAZTO089018, GWHGAZTO002280, GWHGAZTO015100, GWHGAZTO045640, GWHGAZTO068122, GWHGAZTO084305, GWHGAZTO063809,
GWHGAZTO039238, GWHGAZTO041200, GWHGAZTO015943, GWHGAZTO005671, GWHGAZTO036717, GWHGAZTO041390, GWHGAZTO066525, GWHGAZTO024696, GWHGAZTO081586, GWHGAZTO031645, GWHGAZTO029550, GWHGAZTO002281, GWHGAZTO034598, GWHGAZTO043936, GWHGAZTO076530, GWHGAZTO087209, GWHGAZTO091828, GWHGAZTO080372, GWHGAZTO047302, GWHGAZTO026634, GWHGAZTO053960, GWHGAZTO099217, GWHGAZTO078772, GWHGAZTO042597, GWHGAZTO075057,
GWHGAZTO031661, GWHGAZTO084367, GWHGAZTO086105, GWHGAZTO070712, GWHGAZTO073637, GWHGAZTO029549, GWHGAZTO074798, GWHGAZTO017690, GWHGAZTO085409, GWHGAZTO047969, GWHGAZTO015826, GWHGAZTO027407, GWHGAZTO036346, GWHGAZTO008236, GWHGAZTO093547, GWHGAZTO017347, GWHGAZTO051627, GWHGAZTO053297, GWHGAZTO065039, GWHGAZTO090866, GWHGAZTO035758, GWHGAZTO095407, GWHGAZTO024699, GWHGAZTO038364, GWHGAZTO058040,
GWHGAZTO091821, GWHGAZTO041524, GWHGAZTO013180, GWHGAZTO041386, GWHGAZTO017692, GWHGAZTO084741, GWHGAZTO053004, GWHGAZTO046111, GWHGAZTO059406, GWHGAZTO015513, GWHGAZTO065180, GWHGAZTO007231, GWHGAZTO026057, GWHGAZTO053187, GWHGAZTO036446, GWHGAZTO015827, GWHGAZTO034652, GWHGAZTO073188, GWHGAZTO083765, GWHGAZTO056403, GWHGAZTO026395, GWHGAZTO079228, GWHGAZTO041490, GWHGAZTO043937, GWHGAZTO078540,
GWHGAZTO045639, GWHGAZTO085949, GWHGAZTO063855, GWHGAZTO050894, GWHGAZTO022891, GWHGAZTO092079, GWHGAZTO011099, GWHGAZTO065065, GWHGAZTO003447, GWHGAZTO053957, GWHGAZTO018931, GWHGAZTO019053, GWHGAZTO018327, GWHGAZTO033567, GWHGAZTO002620, GWHGAZTO088852, GWHGAZTO012723, GWHGAZTO065021, GWHGAZTO093979, GWHGAZTO057842, GWHGAZTO059816, GWHGAZTO097404, GWHGAZTO097392, GWHGAZTO049554, GWHGAZTO091856,
GWHGAZTO044365, GWHGAZTO021630, GWHGAZTO087125, GWHGAZTO016786, GWHGAZTO053022, GWHGAZTO091701, GWHGAZTO066911, GWHGAZTO046908, GWHGAZTO039659, GWHGAZTO041837, GWHGAZTO073596, GWHGAZTO023871, GWHGAZTO097467, GWHGAZTO063371, GWHGAZTO067651, GWHGAZTO009167, GWHGAZTO013083, GWHGAZTO035807, GWHGAZTO055945, GWHGAZTO001283, GWHGAZTO057398, GWHGAZTO053189, GWHGAZTO002475, GWHGAZTO086143, GWHGAZTO098680,
GWHGAZTO017280, GWHGAZTO065278, GWHGAZTO040541, GWHGAZTO001445, GWHGAZTO010413, GWHGAZTO007669, GWHGAZTO013090, GWHGAZTO041518, GWHGAZTO001660, GWHGAZTO041509, GWHGAZTO035808, GWHGAZTO045905, GWHGAZTO065034, GWHGAZTO065830, GWHGAZTO069066, GWHGAZTO084366, GWHGAZTO019096, GWHGAZTO012756, GWHGAZTO023263, GWHGAZTO017900, GWHGAZTO046272, GWHGAZTO015115, GWHGAZTO070707, GWHGAZTO088270, GWHGAZTO008932,
GWHGAZTO059911, GWHGAZTO007369, GWHGAZTO050948, GWHGAZTO021172, GWHGAZTO049310, GWHGAZTO034031, GWHGAZTO066487, GWHGAZTO015078, GWHGAZTO018987, GWHGAZTO015077, GWHGAZTO008666, GWHGAZTO031876, GWHGAZTO036980, GWHGAZTO081198, GWHGAZTO063854, GWHGAZTO060068, GWHGAZTO020541, GWHGAZTO052267, GWHGAZTO019022, GWHGAZTO066934, GWHGAZTO031637, GWHGAZTO049555, GWHGAZTO031903, GWHGAZTO004489, GWHGAZTO053592,
GWHGAZTO027515, GWHGAZTO051354, GWHGAZTO003757, GWHGAZTO045074, GWHGAZTO049366, GWHGAZTO006371, GWHGAZTO065038, GWHGAZTO033240, GWHGAZTO017172, GWHGAZTO020976, GWHGAZTO042519, GWHGAZTO053009, GWHGAZTO096913, GWHGAZTO050954, GWHGAZTO051292, GWHGAZTO078770, GWHGAZTO004308, GWHGAZTO015790, GWHGAZTO036420, GWHGAZTO029546, GWHGAZTO020382, GWHGAZTO021567, GWHGAZTO058709, GWHGAZTO094871

Enzyme classification > EC_2 transferases > EC_2.8 transferase transferring sulfur-containing group (59):
GWHGAZTO095939, GWHGAZTO066230, GWHGAZTO094408, GWHGAZTO064115, GWHGAZTO064125, GWHGAZTO064495, GWHGAZTO062585, GWHGAZTO049316, GWHGAZTO054736, GWHGAZTO044940, GWHGAZTO045918, GWHGAZTO005257, GWHGAZTO037840, GWHGAZTO096849, GWHGAZTO044941, GWHGAZTO071779, GWHGAZTO092472, GWHGAZTO047737, GWHGAZTO064035, GWHGAZTO094407, GWHGAZTO011902, GWHGAZTO052680, GWHGAZTO065556, GWHGAZTO020129, GWHGAZTO086670,
GWHGAZTO044938, GWHGAZTO095941, GWHGAZTO062588, GWHGAZTO062587, GWHGAZTO011994, GWHGAZTO096868, GWHGAZTO050363, GWHGAZTO099064, GWHGAZTO078109, GWHGAZTO011757, GWHGAZTO037848, GWHGAZTO049317, GWHGAZTO031932, GWHGAZTO064113, GWHGAZTO064112, GWHGAZTO012439, GWHGAZTO035665, GWHGAZTO047322, GWHGAZTO037850, GWHGAZTO084600, GWHGAZTO094012, GWHGAZTO007481, GWHGAZTO037853, GWHGAZTO065557, GWHGAZTO044939,
GWHGAZTO094007, GWHGAZTO012091, GWHGAZTO042047, GWHGAZTO057608, GWHGAZTO013626, GWHGAZTO002290, GWHGAZTO092477, GWHGAZTO078731, GWHGAZTO060145

Identifier: 50.2
Parent bin: Enzyme classification
Child terms with annotated genes: Enzyme classification > EC_2 transferases > EC_2.1 transferase transferring one-carbon group (86); Enzyme classification > EC_2 transferases > EC_2.2 transferase transferring aldehyde or ketonic group (2); Enzyme classification > EC_2 transferases > EC_2.3 acyltransferase (182); Enzyme classification > EC_2 transferases > EC_2.4 glycosyltransferase (380); Enzyme classification > EC_2 transferases > EC_2.5 transferase transferring alkyl or aryl group, other than methyl group (21); Enzyme classification > EC_2 transferases > EC_2.6 transferase transferring nitrogenous group (4); Enzyme classification > EC_2 transferases > EC_2.7 transferase transferring phosphorus-containing group (724); Enzyme classification > EC_2 transferases > EC_2.8 transferase transferring sulfur-containing group (59)
